Protein lipoylation via endogenous pathway in Malassezia pachydermatis

Class: Protein modification. Proteins placed by automatic annotation (unreviewed entries).

Sub-pathway: protein N(6)-(lipoyl)lysine from octanoyl-[acyl-carrier-protein]
Step 2 of 2: lipoyl synthase (EC 2.8.1.8). Genes: Malapachy_4070 (A0A0M8MLZ2)
  [[Fe-S] cluster scaffold protein carrying a second [4Fe-4S](2+) cluster] + N(6)-octanoyl-L-lysyl-[protein] + 2 oxidized [2Fe-2S]-[ferredoxin] + 2 S-adenosyl-L-methionine + 4 H(+) = [[Fe-S] cluster scaffold protein] + N(6)-[(R)-dihydrolipoyl]-L-lysyl-[protein] + 4 Fe(3+) + 2 hydrogen sulfide + 2 5'-deoxyadenosine + 2 L-methionine + 2 reduced [2Fe-2S]-[ferredoxin] [RHEA:16585]

Not placed at a step:
Other members. Genes: Malapachy_1235 (A0A0M8MKX5)
